Brast03G273700 targets
Brachypodium stacei, PlantRegMap

Method: promoter scan with the factor's binding motif, no further support

Genes with the motif in their promoter (254):
Brast02G117000, Brast05G216000, Brast01G359900, Brast04G154600, Brast07G036200, Brast03G023600, Brast10G145600, Brast06G221100, Brast01G368200, Brast09G138700, Brast05G058700, Brast07G119200, Brast01G195700, Brast02G177000, Brast06G067300, Brast08G247100, Brast07G111900, Brast08G240000, Brast06G037000, Brast01G026100, Brast08G093400, Brast04G029300, Brast09G252300, Brast01G192600, Brast03G017500,
Brast05G047600, Brast03G183800, Brast05G117500, Brast06G205200, Brast06G149300, Brast09G236200, Brast07G215300, Brast02G232100, Brast05G017900, Brast07G237900, Brast07G128400, Brast08G119900, Brast07G158500, Brast06G246700, Brast06G122200, Brast02G339800, Brast02G211800, Brast01G167000, Brast01G344100, Brast05G031100, Brast01G184900, Brast04G337500, Brast04G057200, Brast04G090400, Brast02G079700,
Brast09G143400, Brast09G144200, Brast07G084200, Brast01G054600, Brast09G129800, Brast02G248600, Brast01G143000, Brast05G175800, Brast02G216500, Brast09G098400, Brast01G292400, Brast05G080000, Brast03G252700, Brast07G234200, Brast01G069200, Brast08G047200, Brast09G109700, Brast03G087500, Brast10G188300, Brast05G131600, Brast04G238900, Brast02G084500, Brast07G196800, Brast01G178900, Brast06G017100,
Brast09G121400, Brast10G189900, Brast06G105400, Brast04G145900, Brast09G159700, Brast07G156200, Brast08G088500, Brast07G049500, Brast05G039300, Brast05G176800, Brast06G213700, Brast05G236000, Brast01G163300, Brast05G199700, Brast04G337400, Brast02G092800, Brast07G081800, Brast05G163500, Brast03G066000, Brast03G177600, Brast01G187500, Brast04G143300, Brast03G292300, Brast04G274900, Brast04G187500,
Brast06G025100, Brast05G190400, Brast08G223100, Brast08G164000, Brast04G296400, Brast05G205400, Brast04G190000, Brast04G180800, Brast05G294900, Brast03G225500, Brast03G051000, Brast02G041400, Brast07G148400, Brast01G024700, Brast08G053100, Brast01G201300, Brast08G054400, Brast09G096600, Brast09G224800, Brast07G135700, Brast01G182700, Brast01G324900, Brast06G188300, Brast03G287400, Brast10G115700,
Brast04G042900, Brast08G095900, Brast04G002700, Brast05G128000, Brast02G082400, Brast03G063300, Brast04G125900, Brast02G234600, Brast10G013300, Brast05G071400, Brast05G269100, Brast01G156100, Brast01G059300, Brast06G025200, Brast09G096900, Brast07G161200, Brast10G004200, Brast09G046200, Brast01G358800, Brast07G094900, Brast01G229900, Brast07G219900, Brast10G144900, Brast10G113700, Brast09G009800,
Brast05G142600, Brast02G239600, Brast05G148400, Brast05G167700, Brast04G257700, Brast01G333400, Brast02G371500, Brast03G215700, Brast04G225400, Brast07G207700, Brast03G018900, Brast01G132300, Brast05G042600, Brast01G035000, Brast02G189200, Brast05G192800, Brast10G123000, Brast07G119700, Brast05G030500, Brast10G013000, Brast01G236000, Brast09G112600, Brast02G127200, Brast03G231100, Brast08G123700,
Brast07G124700, Brast04G202900, Brast05G148800, Brast09G242400, Brast06G169300, Brast05G138700, Brast09G090600, Brast08G057700, Brast06G055400, Brast03G175700, Brast08G141500, Brast08G113300, Brast06G188700, Brast08G150300, Brast04G281200, Brast05G021000, Brast03G039700, Brast10G161200, Brast06G203600, Brast01G226000, Brast05G100500, Brast05G120000, Brast02G372700, Brast03G160300, Brast07G166700,
Brast02G288400, Brast07G146400, Brast05G093900, Brast02G326900, Brast03G095200, Brast09G116700, Brast05G138600, Brast01G335400, Brast08G170200, Brast01G320300, Brast03G153800, Brast03G107700, Brast01G212000, Brast05G093800, Brast09G219800, Brast04G223600, Brast04G258700, Brast03G166400, Brast02G299100, Brast08G225800, Brast03G145700, Brast06G036100, Brast09G062500, Brast01G192700, Brast09G215900,
Brast05G142500, Brast04G157000, Brast01G063400, Brast01G222500, Brast04G229800, Brast02G193300, Brast01G137700, Brast08G013900, Brast02G029400, Brast05G069500, Brast01G202600, Brast04G120300, Brast08G042000, Brast08G096200, Brast07G130700, Brast10G100000, Brast02G101200, Brast02G082300, Brast05G206400, Brast04G074800, Brast03G281100, Brast05G204700, Brast07G052600, Brast07G119300, Brast10G190000,
Brast03G286000, Brast02G189900, Brast01G132200, Brast09G023100
